One subsystem of EMBL GEMs Brachybacterium muris UCD AY4, a genome-scale metabolic model of Brachybacterium muris UCD AY4: 3 reactions and 4 genes.
The model file names no subsystems; reactions are grouped by the subsystem or pathway that their identifiers have in BiGG, VMH, KEGG or MetaCyc, so a group may be only a fragment of its pathway.

reaction | equation | compartment | EC | gene rule | PMID
Gamma-hydroxybutyrate dehydrogenase (NADPH) | H+ + NADPH + Succinic semialdehyde <-> Gamma-hydroxybutyrate + NADP+ | cytosol | 1.1.1.-, 1.1.1. | WP_031307508.1 | -
Inositol 2-dehydrogenase | Myo-Inositol + NAD+ -> H+ + NADH + 2-Inosose | cytosol | 1.1.1.18 | WP_017823444.1 or WP_017824441.1 | -
Pyruvate,phosphate dikinase. | ATP + Phosphate + Pyruvate -> AMP + H+ + Phosphoenolpyruvate + Diphosphate | cytosol | 2.7.9.1 | WP_017824352.1 | -

Subsystem: Central Metabolism